Pathway: Oxidative phosphorylation - Aurantiacibacter gangjinensis
KEGG pathway egn00190
Organism: Aurantiacibacter gangjinensis (Prokaryotes > Bacteria > Alphaproteobacteria > Aurantiacibacter)
Derived from the reference map by orthology, which does not show that the pathway is active here.
Class: Metabolism > Energy metabolism

## Reactions
  Succinate + Quinone => Fumarate + Hydroquinone. Quinone + Succinate <=> Hydroquinone + Fumarate (R02164, EC 1.3.5.1). Catalysed by succinate dehydrogenase flavoprotein subunit: BMF35_a1703; succinate dehydrogenase iron-sulfur subunit: BMF35_a2034; succinate dehydrogenase cytochrome b subunit: BMF35_a1701; succinate dehydrogenase membrane anchor subunit: BMF35_a1702.
  Ubiquinone + NADH + H+ => Ubiquinol + NAD+. Ubiquinone + NADH + H+ + 4 H+ <=> Ubiquinol + NAD+ + 4 H+ (R11945, EC 7.1.1.2). Catalysed by NADH-quinone oxidoreductase subunit A: BMF35_a2014; NADH-quinone oxidoreductase subunit B: BMF35_a2013; NADH-quinone oxidoreductase subunit C: BMF35_a2011; NADH-quinone oxidoreductase subunit D: BMF35_a2010; NADH-quinone oxidoreductase subunit E: BMF35_a2008; NADH-quinone oxidoreductase subunit F: BMF35_a2005; NADH-quinone oxidoreductase subunit G: BMF35_a2002; NADH-quinone oxidoreductase subunit H: BMF35_a2001; NADH-quinone oxidoreductase subunit I: BMF35_a2000; NADH-quinone oxidoreductase subunit J: BMF35_a1999; NADH-quinone oxidoreductase subunit K: BMF35_a1998; NADH-quinone oxidoreductase subunit L: BMF35_a1997; NADH-quinone oxidoreductase subunit M: BMF35_a1996; NADH-quinone oxidoreductase subunit N: BMF35_a1995.

## Other genes on the map
  BMF35_a0774: Ubiquinol-cytochrome C reductase iron-sulfur subunit [K00411; EC 7.1.1.8]
  BMF35_a0775: Ubiquinol--cytochrome c reductase, cytochrome B subunit [K00412]
  BMF35_a0776: ubiquinol cytochrome C oxidoreductase, cytochrome C1 subunit [K00413]
  BMF35_a1370: Heme O synthase, protoheme IX farnesyltransferase COX10-CtaB [K02257; EC 2.5.1.141]
  BMF35_a1373: Cytochrome c oxidase polypeptide III [K02276; EC 7.1.1.9]
  BMF35_a1369: Cytochrome c oxidase polypeptide I [K02274; EC 7.1.1.9]
  BMF35_a1368: Cytochrome c oxidase polypeptide II [K02275; EC 7.1.1.9]
  BMF35_a1372: Cytochrome oxidase biogenesis protein Cox11-CtaG, copper delivery to Cox1 [K02258]
  BMF35_a0653: Heme A synthase, cytochrome oxidase biogenesis protein Cox15-CtaA [K02259; EC 1.17.99.9]
  BMF35_a0920: Cytochrome c2 [K08738]
  BMF35_b0057: membrane c-type cytochrome cy [K08738]
  BMF35_a2307: ATP synthase alpha chain [K02111; EC 7.1.2.2, 7.2.2.1]
  BMF35_a2309: ATP synthase beta chain [K02112; EC 7.1.2.2, 7.2.2.1]
  BMF35_a2308: ATP synthase gamma chain [K02115]
  BMF35_a2306: ATP synthase delta chain [K02113]
  BMF35_a2310: ATP synthase epsilon chain [K02114]
  BMF35_a1630: ATP synthase F0 sector subunit a [K02108]
  BMF35_a1632: ATP synthase F0 sector subunit b [K02109]
  BMF35_a1633: ATP synthase F0 sector subunit b [K02109]
  BMF35_a1631: ATP synthase F0 sector subunit c [K02110]
  BMF35_a0881: Inorganic pyrophosphatase [K01507; EC 3.6.1.1]
  BMF35_a1019: Polyphosphate kinase [K00937; EC 2.7.4.1]
  BMF35_a0375: Polyphosphate kinase 2 [K22468; EC 2.7.4.34]

## Modules complete in this genome
  NADH:quinone oxidoreductase, prokaryotes (M00144)
  Succinate dehydrogenase, prokaryotes (M00149)
  Cytochrome bc1 complex respiratory unit (M00151)
  Cytochrome c oxidase, prokaryotes (M00155)
  F-type ATPase, prokaryotes and chloroplasts (M00157)
